Trehalose biosynthesis in Microbispora bryophytorum

Class: Glycan biosynthesis. Proteins placed by automatic annotation (unreviewed entries).

Member: trehalose-phosphatase (EC 3.1.3.12). Genes: GCM10011574_65480 (A0A8H9H948)
  alpha,alpha-trehalose 6-phosphate + H2O = alpha,alpha-trehalose + phosphate [RHEA:23420]
Other members. Genes: GCM10011574_45870 (A0A8H9LF84)
